S-adenosyl-L-methionine biosynthesis in Methylobacterium terrae

Class: Amino-acid biosynthesis. Proteins placed by automatic annotation (unreviewed entries).

Sub-pathway: S-adenosyl-L-methionine from L-methionine
Step 1 of 1: methionine adenosyltransferase (EC 2.5.1.6). Genes: metK (DK419_01025, A0A2U8WFY5)
  L-methionine + ATP + H2O = S-adenosyl-L-methionine + phosphate + diphosphate [RHEA:21080]
